KBase model GCF_000950575.1: Riboflavin metabolism
Organism: Psychromicrobium lacuslunae
9 reactions and 6 genes.
The model file names no subsystems; reactions are grouped by the subsystem or pathway that their identifiers have in BiGG, VMH, KEGG or MetaCyc, so a group may be only a fragment of its pathway.

1. D-ribulose 5-phosphate formate-lyase (L-3,4-dihydroxybutan-2-one 4-phosphate-forming), EC 4.1.99.12
   D-Ribulose5-phosphate → Formate + H+ + 3-4-dihydroxy-2-butanone4-phosphate  (cytosol)
   Genes: UM93_RS03515 and UM93_RS03520
   KEGG R07281

2. 5-amino-6-(D-ribitylamino)uracil butanedionetransferase, EC 2.5.1.78
   4--1-D-Ribitylamino-5-aminouracil + 3-4-dihydroxy-2-butanone4-phosphate ⇌ 2 H2O + Phosphate + H+ + 6-7-Dimethyl-8--1-D-ribityllumazine  (cytosol)
   Genes: UM93_RS03525
   KEGG R04457

3. 6,7-Dimethyl-8-(1-D-ribityl)lumazine:6,7-dimethyl-8-(1-D-ribityl)lumazine 2,3-butanediyltransferase, EC 2.5.1.9
   H+ + 2 6-7-Dimethyl-8--1-D-ribityllumazine → Riboflavin + 4--1-D-Ribitylamino-5-aminouracil  (cytosol)
   Genes: UM93_RS03510
   KEGG R00066

4. ATP:riboflavin 5'-phosphotransferase, EC 2.7.1.26
   ATP + Riboflavin ⇌ ADP + FMN + H+  (cytosol)
   Genes: UM93_RS01565
   KEGG R00549

5. ATP:FMN adenylyltransferase, EC 2.7.7.2
   ATP + FMN → PPi + FAD  (cytosol)
   Genes: UM93_RS01565
   KEGG R00161

6. GTP 7,8-8,9-dihydrolase (diphosphate-forming), EC 3.5.4.25
   3 H2O + GTP → PPi + Formate + 3 H+ + 2,5-Diamino-6-(5'-phosphoribosylamino)-4-pyrimidineone  (cytosol)
   Genes: UM93_RS03515 and UM93_RS03520
   KEGG R00425

7. 2,5-Diamino-6-hydroxy-4-(5-phosphoribosylamino)-pyrimidine 2-aminohydrolase, EC 3.5.4.26
   H2O + H+ + 2,5-Diamino-6-(5'-phosphoribosylamino)-4-pyrimidineone → NH3 + 5-Amino-6--5-phosphoribosylaminouracil  (cytosol)
   Genes: UM93_RS03505
   KEGG R03459

8. 5-amino-6-(5-phosphoribitylamino)uracil:NADP+ 1'-oxidoreductase, EC 1.1.1.193
   NADP + 5-Amino-6--5-phosphoribitylaminouracil ⇌ NADPH + H+ + 5-Amino-6--5-phosphoribosylaminouracil  (cytosol)
   Genes: UM93_RS03505
   KEGG R03458

9. pyrimidine phosphatase, EC 3.1.3.-, 3.1.3.104
   H2O + 5-Amino-6--5-phosphoribitylaminouracil → Phosphate + 4--1-D-Ribitylamino-5-aminouracil  (cytosol)
   KEGG R07280

Genes: UM93_RS03515, UM93_RS03520, UM93_RS01565, UM93_RS03525, UM93_RS03510, UM93_RS03505